LPS lipid A biosynthesis in Leptospira fletcheri

Class: Bacterial outer membrane biogenesis. Proteins placed by automatic annotation (unreviewed entries).

Member: UDP-3-O-(3-hydroxymyristoyl)glucosamine N-acyltransferase (EC 2.3.1.191). Genes: lpxD (EHO60_05605, A0A4R9GGH7)
  a UDP-3-O-[(3R)-3-hydroxyacyl]-alpha-D-glucosamine + a (3R)-hydroxyacyl-[ACP] = a UDP-2-N,3-O-bis[(3R)-3-hydroxyacyl]-alpha-D-glucosamine + holo-[ACP] + H(+) [RHEA:53836]
Member: lipid-A-disaccharide synthase (EC 2.4.1.182). Genes: lpxB (EHO60_01800, A0A4R9GLX6)
  a lipid X + a UDP-2-N,3-O-bis[(3R)-3-hydroxyacyl]-alpha-D-glucosamine = a lipid A disaccharide + UDP + H(+) [RHEA:67828]
